Pathway: RNA polymerase - Mucilaginibacter robiniae
KEGG pathway mrob03020
Organism: Mucilaginibacter robiniae (Prokaryotes > Bacteria > Bacteroidota > Mucilaginibacter)
Genes are placed on KEGG's reference pathway by orthology. The organism may not use every step.
Class: Genetic Information Processing > Transcription

Genes
- rpoB (HH214_14230): DNA-directed RNA polymerase subunit beta [K03043; EC 2.7.7.6]
- rpoC (HH214_14235): DNA-directed RNA polymerase subunit beta' [K03046; EC 2.7.7.6]
- HH214_13870: DNA-directed RNA polymerase subunit alpha [K03040; EC 2.7.7.6]
